# Glycerophospholipid metabolism - Algoriphagus sanaruensis
KEGG pathway alm00564
Organism: Algoriphagus sanaruensis (Prokaryotes > Bacteria > Bacteroidota > Algoriphagus)
Derived from the reference map by orthology, which does not show that the pathway is active here.
Class: Metabolism > Lipid metabolism

## Phosphatidylethanolamine (PE) biosynthesis, PA => PS => PE (module M00093, complete in this genome)
(1) Phosphatidate => CDP-diacylglycerol. CTP + Phosphatidate <=> Diphosphate + CDP-diacylglycerol (R01799, EC 2.7.7.41). Catalysed by phosphatidate cytidylyltransferase: AO498_05275.
(2) CDP-diacylglycerol => Phosphatidylserine. CDP-diacylglycerol + L-Serine <=> CMP + Phosphatidylserine (R01800, EC 2.7.8.8). Catalysed by CDP-diacylglycerol---serine O-phosphatidyltransferase: AO498_14720.
(3) Phosphatidylserine => Phosphatidylethanolamine. Phosphatidylserine <=> Phosphatidylethanolamine + CO2 (R02055, EC 4.1.1.65). Catalysed by phosphatidylserine decarboxylase: AO498_05285.

## Further reactions
1,2-Diacyl-sn-glycerol => Phosphatidate. ATP + 1,2-Diacyl-sn-glycerol <=> ADP + Phosphatidate (R02240, EC 2.7.1.107). Catalysed by diacylglycerol kinase (ATP): AO498_09655.
sn-Glycero-3-phosphocholine => sn-Glycerol 3-phosphate + Choline. sn-Glycero-3-phosphocholine + H2O <=> Choline + sn-Glycerol 3-phosphate (R01030, EC 3.1.4.46). Catalysed by glycerophosphoryl diester phosphodiesterase: AO498_08395.
sn-Glycerol 3-phosphate <=> Glycerone phosphate. sn-Glycerol 3-phosphate + NAD+ <=> Glycerone phosphate + NADH + H+ (R00842, EC 1.1.1.94). Catalysed by glycerol-3-phosphate dehydrogenase (NAD(P)+): AO498_00925.
1-Acyl-sn-glycerol 3-phosphate => Phosphatidate. Phosphatidate + CoA <=> 1-Acyl-sn-glycerol 3-phosphate + Acyl-CoA (R02241, EC 2.3.1.51). Catalysed by 1-acyl-sn-glycerol-3-phosphate acyltransferase: AO498_12270, AO498_15325, AO498_11065.
sn-Glycerol 3-phosphate <=> Glycerone phosphate. sn-Glycerol 3-phosphate + NADP+ <=> Glycerone phosphate + NADPH + H+ (R00844, EC 1.1.1.94). Catalysed by glycerol-3-phosphate dehydrogenase (NAD(P)+): AO498_00925.
sn-Glycerol 3-phosphate <=> Glycerone phosphate. sn-Glycerol 3-phosphate + FAD <=> Glycerone phosphate + FADH2 (R00848, EC 1.1.5.3). Catalysed by glycerol-3-phosphate dehydrogenase: AO498_04705.
sn-Glycerol 3-phosphate => 1-Acyl-sn-glycerol 3-phosphate. sn-Glycerol 3-phosphate + Acyl-CoA <=> 1-Acyl-sn-glycerol 3-phosphate + CoA (R00851, EC 2.3.1.15). Catalysed by glycerol-3-phosphate O-acyltransferase: AO498_00930.
sn-Glycero-3-phosphoethanolamine => Ethanolamine + sn-Glycerol 3-phosphate. sn-Glycero-3-phosphoethanolamine + H2O <=> Ethanolamine + sn-Glycerol 3-phosphate (R01470, EC 3.1.4.46). Catalysed by glycerophosphoryl diester phosphodiesterase: AO498_08395.

## Modules complete in this genome
Phosphatidylethanolamine (PE) biosynthesis, PA => PS => PE (M00093)
